Akap11
Organism: Mus musculus (translated from human by orthology)
Identifier: E9Q777

Regulation collected from pathway and interaction resources:
1. Gsk3b (Glycogen synthase kinase-3 beta) inhibits Akap11 [HINT, HPRD, Lit-BM-17, PhosphoPoint, PhosphoSite, SIGNOR, iPTMnet; PMID 12147701, 32707033, 35271311, 23602568, 26088133]
2. Atr acts on Akap11 [SPIKE; PMID 18077418]
3. Myc (Myc proto-oncogene protein) inhibits Akap11 [SPIKE; PMID 17093053]
4. Ar (Androgen receptor) regulates transcription of Akap11 [HTRIdb; PMID 20610535]
5. Foxp3 (Forkhead box protein P3) regulates transcription of Akap11 [HTRIdb; PMID 20554955]
6. Phosphorylation at Thr1128 by Gsk3b [PhosphoSite, SIGNOR; PMID 26088133]
7. Binding partners, no direction known: Ppp1ca [BioGRID, HPRD; PMID 10209101]; Prkar2a [BioGRID, HPRD; PMID 8621616, 10209101, 12672969, 9497389]; Prkar2b [HINT, HPRD, Lit-BM-17; PMID 10864471, 33961781, 26186194]